# Streptomycin biosynthesis - Actinoplanes missouriensis
KEGG pathway ams00521
Organism: Actinoplanes missouriensis (Prokaryotes > Bacteria > Actinomycetota > Actinoplanes)
Derived from the reference map by orthology, which does not show that the pathway is active here.
Class: Metabolism > Biosynthesis of other secondary metabolites

Streptomycin is an aminocyclitol-aminoglycoside antibiotic produced by Streptomyces griseus. Streptomycin consists of aminocyclitol (streptidine), 6-deoxyhexose (streptose), and N-methyl-L-glucosamine moieties, which are formed by independent biosynthetic pathways. All of the moieties are derived from D-glucose. The streptidine moiety is synthesized via myo-inositol, which is then oxidized at C-1 and transaminated to give scyllo-inosamine. After phosphorylation, the compound is transamidinated by arginine. The same procedure is repeated at the C-3 position. The streptose moiety is made from D-glucose via a dTDP-glucose pathway. The exact biosynthetic route for the N-methyl-L-glucosamine moiety is unknown, though the biosynthetic gene cluster have been proposed.

## dTDP-L-Rha biosynthesis, Glc-1P => dTDP-L-Rha (module M00793, complete in this genome)
(1) D-Glucose 1-phosphate => dTDP-glucose. dTTP + D-Glucose 1-phosphate <=> Diphosphate + dTDP-glucose (R02328, EC 2.7.7.24). Catalysed by glucose-1-phosphate thymidylyltransferase: AMIS_24350, AMIS_50710.
(2) dTDP-glucose => dTDP-4-oxo-6-deoxy-D-glucose. dTDP-glucose <=> dTDP-4-oxo-6-deoxy-D-glucose + H2O (R06513, EC 4.2.1.46). Catalysed by dTDP-glucose 4,6-dehydratase: AMIS_24340, AMIS_50700.
(3) dTDP-4-oxo-6-deoxy-D-glucose <=> dTDP-4-dehydro-beta-L-rhamnose (R06514, EC 5.1.3.13). Catalysed by dTDP-4-dehydrorhamnose 3,5-epimerase: AMIS_24360.
(4) dTDP-4-dehydro-beta-L-rhamnose => dTDP-L-rhamnose. dTDP-L-rhamnose + NADP+ <=> dTDP-4-dehydro-beta-L-rhamnose + NADPH + H+ (R02777, EC 1.1.1.133). Catalysed by dTDP-4-dehydrorhamnose reductase: AMIS_24330, AMIS_41220.

## Further reactions
D-Glucose 1-phosphate <=> D-Glucose 6-phosphate (R08639, EC 5.4.2.2). Catalysed by phosphoglucomutase: AMIS_48200.
D-Glucose 6-phosphate <=> 1D-myo-Inositol 3-phosphate (R07324, EC 5.5.1.4). Catalysed by myo-inositol-1-phosphate synthase: ino1 (AMIS_45510), AMIS_80990.
1D-myo-Inositol 3-phosphate => myo-Inositol. 1D-myo-Inositol 3-phosphate + H2O <=> myo-Inositol + Orthophosphate (R01187, EC 3.1.3.25). Catalysed by myo-inositol-1(or 4)-monophosphatase: suhB (AMIS_25250), AMIS_37540, AMIS_68560.
myo-Inositol => 2,4,6/3,5-Pentahydroxycyclohexanone. myo-Inositol + NAD+ <=> 2,4,6/3,5-Pentahydroxycyclohexanone + NADH + H+ (R01183, EC 1.1.1.18). Catalysed by myo-inositol 2-dehydrogenase / D-chiro-inositol 1-dehydrogenase: iolG (AMIS_48550), AMIS_54170.
D-Glucose => D-Glucose 6-phosphate. ATP + D-Glucose <=> ADP + D-Glucose 6-phosphate (R00299, EC 2.7.1.2). Catalysed by glucokinase: AMIS_14420, AMIS_24620, AMIS_52170, AMIS_77190.

## Other genes on the map
AMIS_32170: putative NAD-dependent epimerase/dehydratase [K20432; EC 4.2.1.-]

## Modules complete in this genome
dTDP-L-Rha biosynthesis, Glc-1P => dTDP-L-Rha (M00793)
